Organism: Gossypium hirsutum
Source: MapMan bin assignment (PLAZA 5.0)

Cyclin component (11):
Gohir.A13G117600, Gohir.D11G276400, Gohir.D10G161900, Gohir.A10G082600, Gohir.A11G266100, Gohir.D01G124500, Gohir.A04G121400, Gohir.A01G127800, Gohir.A13G041900, Gohir.A07G065300, Gohir.D10G225900

Component (3):
Gohir.A09G051100, Gohir.A09G174500, Gohir.D09G171600

Scaffolding component TFB3 (2):
Gohir.D12G082500, Gohir.A12G083500

MapMan bin: RNA biosynthesis > RNA polymerase II-dependent transcription > transcription initiation > TFIIh basal transcription factor complex > CAK kinase module
Identifier: 15.3.3.5.2
Parent bin: RNA biosynthesis > RNA polymerase II-dependent transcription > transcription initiation > TFIIh basal transcription factor complex
Child terms with annotated genes: RNA biosynthesis > RNA polymerase II-dependent transcription > transcription initiation > TFIIh basal transcription factor complex > CAK kinase module > cyclin component (11); RNA biosynthesis > RNA polymerase II-dependent transcription > transcription initiation > TFIIh basal transcription factor complex > CAK kinase module > cyclin-dependent kinase component (3); RNA biosynthesis > RNA polymerase II-dependent transcription > transcription initiation > TFIIh basal transcription factor complex > CAK kinase module > scaffolding component TFB3 (2)
